# Ribosome biogenesis in eukaryotes - Corynebacterium appendicis
KEGG pathway capp03008
Organism: Corynebacterium appendicis (Prokaryotes > Bacteria > Actinomycetota > Corynebacterium)
Projected from a reference pathway through KEGG orthologs, so not all of it need apply to this organism.
Class: Genetic Information Processing > Translation

Ribosomes are the cellular factories responsible for making proteins. In eukaryotes, ribosome biogenesis involves the production and correct assembly of four rRNAs and about 80 ribosomal proteins. It requires hundreds of factors not present in the mature particle. In the absence of these proteins, ribosome biogenesis is stalled and cell growth is terminated even under optimal growth conditions. The primary pre-rRNA transcript is assembled into the 90S pre-ribosome, which contains both 40S and 60S assembly factors. Within this complex, the pre-rRNA is cleaved. pre-60S ribosomes are subjected to several sequential processing steps in the nucleoplasm involving numerous assembly intermediates before it is exported to the cytoplasm and matured into the 60S ribosomal subunit. The pre-40S ribosome is matured to the small ribosomal subunit in the cytoplasm by cleavage.

## Genes
  rnc (CAPP_07570): Ribonuclease 3 [K03685; EC 3.1.26.3]
  orn (CAPP_09165): oligoribonuclease [K13288; EC 3.1.-.-]
